Phenylacetate degradation in Neptunomonas concharum

Class: Aromatic compound metabolism. Proteins placed by automatic annotation (unreviewed entries).

Member: phenylacetate--CoA ligase (EC 6.2.1.30). Genes: paaF (F0U83_08840, A0A5P1RC03)
  2-phenylacetate + ATP + CoA = phenylacetyl-CoA + AMP + diphosphate [RHEA:20956]
